Organism: Cellulosimicrobium cellulans PSBB019, genome GCF_002162335.1 (Actinomycetota); 14 of 15 orthologous groups of one pathway present.

- NuoB, NADH:ubiquinone oxidoreductase 20 kD subunit (chain B) or related Fe-S oxidoreductase (COG0377; EC 7.1.1.2): CBR64_RS13140 (WP_047234408.1, 183 aa)
- NuoD, NADH:ubiquinone oxidoreductase 49 kD subunit (chain D) (COG0649; EC 7.1.1.2): CBR64_RS13150 (WP_244286411.1, 420 aa)
- NuoK, NADH:ubiquinone oxidoreductase subunit 11 or 4L (chain K) (COG0713; EC 7.1.1.2): CBR64_RS13185 (WP_047234414.1, 99 aa)
- NuoA, NADH:ubiquinone oxidoreductase subunit 3 (chain A) (COG0838; EC 7.1.1.2): CBR64_RS13135 (WP_047234407.1, 120 aa)
- NuoJ, NADH:ubiquinone oxidoreductase subunit 6 (chain J) (COG0839; EC 7.1.1.2): CBR64_RS13180 (WP_239577392.1, 295 aa)
- NuoC, NADH:ubiquinone oxidoreductase 27 kD subunit (chain C) (COG0852; EC 7.1.1.2): CBR64_RS13145 (WP_239577389.1, 233 aa)
- NuoH, NADH:ubiquinone oxidoreductase subunit 1 (chain H) (COG1005; EC 7.1.1.2): CBR64_RS13170 (WP_087471266.1, 471 aa)
- NuoN, NADH:ubiquinone oxidoreductase subunit 2 (chain N) (COG1007; EC 7.1.1.2): CBR64_RS13200 (WP_087471271.1, 590 aa)
- NuoM, NADH:ubiquinone oxidoreductase subunit 4 (chain M) (COG1008; EC 7.1.1.2): CBR64_RS13195 (WP_087471270.1, 556 aa)
- NuoL, Membrane H+-translocase/NADH:ubiquinone oxidoreductase subunit 5 (chain L)/Multisubunit Na+/H+ antiporter, MnhA subunit (COG1009; EC 7.1.1.2): CBR64_RS10710 (WP_087470902.1, 1019 aa), CBR64_RS13190 (WP_087471269.1, 676 aa)
- NuoG, NADH dehydrogenase/NADH:ubiquinone oxidoreductase 75 kD subunit (chain G) (COG1034; EC 7.1.1.2): CBR64_RS13165 (WP_087471265.1, 896 aa)
- NuoI, Formate hydrogenlyase subunit 6/NADH:ubiquinone oxidoreductase 23 kD subunit (chain I) (COG1143; EC 7.1.1.2): CBR64_RS13175 (WP_239577391.1, 221 aa)
- NuoF, NADH:ubiquinone oxidoreductase, NADH-binding 51 kD subunit (chain F) (COG1894; EC 7.1.1.2): CBR64_RS13160 (WP_087471264.1, 455 aa)
- NuoE, NADH:ubiquinone oxidoreductase 24 kD subunit (chain E) (COG1905; EC 7.1.1.2): CBR64_RS13155 (WP_087471263.1, 304 aa)
Not found in this genome: NDUFA12 (COG3761)

Pathway or system: NADH dehydrogenase.
